Organism: Pisum sativum
Source: MapMan bin assignment (PLAZA 5.0)

Genes assigned to this bin (3):
- Psat1g204960
- Psat6g232400
- Psat7g113760

MapMan bin: Nutrient uptake > phosphorus assimilation > phosphate homeostasis > E2 ubiquitin-conjugating protein (PHO2)
Identifier: 25.3.3.1
Parent bin: Nutrient uptake > phosphorus assimilation > phosphate homeostasis
